Protein biosynthesis > ribosome biogenesis > large ribosomal subunit (LSU) > LSU processome > pre-60S ribosomal subunit nuclear export > ATP-dependent export factor (MDN1)
Setaria viridis, MapMan bin assignment (PLAZA 5.0)

Identifier: 17.1.2.2.2.4
Parent bin: Protein biosynthesis > ribosome biogenesis > large ribosomal subunit (LSU) > LSU processome > pre-60S ribosomal subunit nuclear export

Genes assigned to this bin (1):
- LOC117837215 (midasin)
